Histidine metabolism - Flagellimonas sp. CMM7
KEGG pathway flb00340
Organism: Flagellimonas sp. CMM7 (Prokaryotes > Bacteria > Bacteroidota > Flagellimonas)
The steps and any description are KEGG's general ones. This genome's genes are matched to them by orthology.
Class: Metabolism > Amino acid metabolism

## Histidine biosynthesis, PRPP => histidine (module M00026, complete in this genome)
1. 5-Phospho-alpha-D-ribose 1-diphosphate <=> 1-(5-Phospho-D-ribosyl)-ATP. 1-(5-Phospho-D-ribosyl)-ATP + Diphosphate <=> ATP + 5-Phospho-alpha-D-ribose 1-diphosphate (R01071, EC 2.4.2.17). Catalysed by ATP phosphoribosyltransferase: hisG (LV704_18650).
2. 1-(5-Phospho-D-ribosyl)-ATP => Phosphoribosyl-AMP. 1-(5-Phospho-D-ribosyl)-ATP + H2O <=> Phosphoribosyl-AMP + Diphosphate (R04035, EC 3.6.1.31). Catalysed by phosphoribosyl-AMP cyclohydrolase / phosphoribosyl-ATP pyrophosphohydrolase: hisIE (LV704_18595).
3. Phosphoribosyl-AMP => 5-(5-Phospho-D-ribosylaminoformimino)-1-(5-phosphoribosyl)-imidazole-4-carboxamide. Phosphoribosyl-AMP + H2O <=> 5-(5-Phospho-D-ribosylaminoformimino)-1-(5-phosphoribosyl)-imidazole-4-carboxamide (R04037, EC 3.5.4.19). Catalysed by phosphoribosyl-AMP cyclohydrolase / phosphoribosyl-ATP pyrophosphohydrolase: hisIE.
4. 5-(5-Phospho-D-ribosylaminoformimino)-1-(5-phosphoribosyl)-imidazole-4-carboxamide <=> N-(5'-Phospho-D-1'-ribulosylformimino)-5-amino-1-(5''-phospho-D-ribosyl)-4-imidazolecarboxamide (R04640, EC 5.3.1.16). Catalysed by phosphoribosylformimino-5-aminoimidazole carboxamide ribotide isomerase: LV704_18615.
5. N-(5'-Phospho-D-1'-ribulosylformimino)-5-amino-1-(5''-phospho-D-ribosyl)-4-imidazolecarboxamide => D-erythro-1-(Imidazol-4-yl)glycerol 3-phosphate. N-(5'-Phospho-D-1'-ribulosylformimino)-5-amino-1-(5''-phospho-D-ribosyl)-4-imidazolecarboxamide + L-Glutamine <=> D-erythro-1-(Imidazol-4-yl)glycerol 3-phosphate + 1-(5'-Phosphoribosyl)-5-amino-4-imidazolecarboxamide + L-Glutamate (R04558, EC 4.3.2.10). Catalysed by imidazole glycerol-phosphate synthase subunit HisF: hisF (LV704_18600); imidazole glycerol-phosphate synthase subunit HisH: hisH (LV704_18625).
6. D-erythro-1-(Imidazol-4-yl)glycerol 3-phosphate => 3-(Imidazol-4-yl)-2-oxopropyl phosphate. D-erythro-1-(Imidazol-4-yl)glycerol 3-phosphate <=> 3-(Imidazol-4-yl)-2-oxopropyl phosphate + H2O (R03457, EC 4.2.1.19). Catalysed by imidazoleglycerol-phosphate dehydratase / histidinol-phosphatase: hisB (LV704_18630).
7. 3-(Imidazol-4-yl)-2-oxopropyl phosphate <=> L-Histidinol phosphate. L-Histidinol phosphate + 2-Oxoglutarate <=> 3-(Imidazol-4-yl)-2-oxopropyl phosphate + L-Glutamate (R03243, EC 2.6.1.9). Catalysed by histidinol-phosphate aminotransferase: hisC (LV704_05120), LV704_17130, hisC (LV704_18635).
8. L-Histidinol phosphate => L-Histidinol. L-Histidinol phosphate + H2O <=> L-Histidinol + Orthophosphate (R03013, EC 3.1.3.15). Catalysed by imidazoleglycerol-phosphate dehydratase / histidinol-phosphatase: hisB.
9. L-Histidinol => L-Histidinal. L-Histidinol + NAD+ <=> L-Histidinal + NADH + H+ (R03012, EC 1.1.1.23). Catalysed by histidinol dehydrogenase: hisD (LV704_18640).
10. L-Histidinal => L-Histidine. L-Histidinal + H2O + NAD+ <=> L-Histidine + NADH + H+ (R01163, EC 1.1.1.23). Catalysed by histidinol dehydrogenase: hisD.

## Histidine degradation, histidine => N-formiminoglutamate => glutamate (module M00045, complete in this genome)
1. L-Histidine => Urocanate. L-Histidine <=> Urocanate + Ammonia (R01168, EC 4.3.1.3). Catalysed by histidine ammonia-lyase: hutH (LV704_05885).
2. Urocanate => 4-Imidazolone-5-propanoate. 4-Imidazolone-5-propanoate <=> Urocanate + H2O (R02914, EC 4.2.1.49). Catalysed by urocanate hydratase: LV704_05895.
3. 4-Imidazolone-5-propanoate => N-Formimino-L-glutamate. 4-Imidazolone-5-propanoate + H2O <=> N-Formimino-L-glutamate (R02288, EC 3.5.2.7). Catalysed by imidazolonepropionase: hutI (LV704_05890).
4. N-Formimino-L-glutamate => N-Formyl-L-glutamate. Reaction R02286. No gene is listed for this step.
5. N-Formyl-L-glutamate => L-Glutamate. Reaction R00525. No gene is listed for this step.
Alternative to steps 4-5: N-Formimino-L-glutamate => L-Glutamate. N-Formimino-L-glutamate + H2O <=> L-Glutamate + Formamide (R02285, EC 3.5.3.8). Catalysed by formiminoglutamase: hutG (LV704_05900).

## Further reactions
L-Histidine => Hercynine. L-Histidine + 3 S-Adenosyl-L-methionine + H+ <=> Hercynine + 3 S-Adenosyl-L-homocysteine (R01169, EC 2.1.1.44). Catalysed by L-histidine Nalpha-methyltransferase: LV704_04555.
Imidazole-4-acetaldehyde => Imidazole-4-acetate. Imidazole-4-acetaldehyde + NAD+ + H2O <=> Imidazole-4-acetate + NADH + H+ (R04065, EC 1.2.1.3). Catalysed by aldehyde dehydrogenase (NAD+): LV704_18225.

## Modules complete in this genome
Histidine biosynthesis, PRPP => histidine (M00026)
Histidine degradation, histidine => N-formiminoglutamate => glutamate (M00045)
